# External stimuli response > light > UV-B light > UV-B signal transduction transcriptional regulator

Organism: Arabidopsis thaliana
Source: MapMan bin assignment (Mercator4 X4, Ensembl Plants 39)

Genes assigned to this bin (2):
- HY5 (Basic-leucine zipper (bZIP) transcription factor family protein)
- HYH (HY5-homolog)

Identifier: 26.1.3.2
Parent bin: External stimuli response > light > UV-B light
